L-lysine degradation via saccharopine pathway in Marinobacter vulgaris

Class: Amino-acid degradation. Proteins placed by automatic annotation (unreviewed entries).

Sub-pathway: glutaryl-CoA from L-lysine
Step 6 of 6: dihydrolipoyllysine-residue succinyltransferase (EC 2.3.1.61). Genes: DIT71_07540 (A0A2V3ZNW8)
  N(6)-[(R)-dihydrolipoyl]-L-lysyl-[protein] + succinyl-CoA = N(6)-[(R)-S(8)-succinyldihydrolipoyl]-L-lysyl-[protein] + CoA [RHEA:15213]
